Organism: Oryza alta
Source: MapMan bin assignment (PLAZA 5.0)

Genes assigned to this bin (2):
- GWHGAZTO021629
- GWHGAZTO052867

MapMan bin: Coenzyme metabolism > chlorophyll metabolism > chlorophyll homeostasis > regulatory factor (BCM)
Identifier: 7.13.3.1
Parent bin: Coenzyme metabolism > chlorophyll metabolism > chlorophyll homeostasis
